SRR22360831_bin.6 (ParkinsonLab/Chicken_microbiome): NAD de novo biosynthesis III
Organism: Candidatus Gallimonas intestinigallinarum
3 reactions and 2 genes.

reaction | equation | compartment | EC | gene rule | PMID
rxn00138_c0: deamido-NAD+:ammonia ligase (AMP-forming) | ATP + NH3 + Deamido-NAD -> 2 H+ + NAD + AMP + PPi | cytosol | 6.3.5.1 | k141_64165_643_2607 | -
rxn00190_c0: Deamido-NAD+:L-glutamine amido-ligase (AMP-forming) | H2O + ATP + Deamido-NAD + L-Glutamine -> 2 H+ + NAD + AMP + PPi + L-Glutamate | cytosol | 6.3.5.1 | k141_64165_643_2607 | -
rxn02402_c0: Nicotinate-nucleotide:pyrophosphate phosphoribosyltransferase (carboxylating) | H+ + PRPP + Quinolinate -> CO2 + PPi + Nicotinate ribonucleotide | cytosol | 2.4.2.19 | k141_563_1373_2173 | -